Lipid metabolism > fatty acid biosynthesis > plastidial fatty acid synthase (ptFAS) system > termination of fatty acid chains
Zea mays, MapMan bin assignment (PLAZA 5.0)

Identifier: 5.1.4.7
Parent bin: Lipid metabolism > fatty acid biosynthesis > plastidial fatty acid synthase (ptFAS) system
Child terms with annotated genes: Lipid metabolism > fatty acid biosynthesis > plastidial fatty acid synthase (ptFAS) system > termination of fatty acid chains > oleoyl-ACP thioesterase (FATA) (2); Lipid metabolism > fatty acid biosynthesis > plastidial fatty acid synthase (ptFAS) system > termination of fatty acid chains > palmitoyl-ACP thioesterase (FATB) (5)

Lipid metabolism > fatty acid biosynthesis > plastidial fatty acid synthase (ptFAS) system > termination of fatty acid chains > oleoyl-ACP thioesterase (FATA) (2):
- LOC100284340 (uncharacterized LOC100284340)
- LOC100191192 (uncharacterized LOC100191192)

Lipid metabolism > fatty acid biosynthesis > plastidial fatty acid synthase (ptFAS) system > termination of fatty acid chains > palmitoyl-ACP thioesterase (FATB) (5):
LOC100281497 LOC100283590 LOC100284647 LOC100284999 LOC103638097
